Histidine biosynthesis in Chitiniphilus CD1

Genome GCF_025642115.1 (Betaproteobacteria); 10 of 11 orthologous groups present.

- PrsA, Phosphoribosylpyrophosphate synthetase (COG0462; EC 2.7.6.1): N8I74_RS03840 (WP_263125602.1, 316 aa)
- HisG, ATP phosphoribosyltransferase (COG0040; EC 2.4.2.17): N8I74_RS18270 (WP_263124636.1, 217 aa)
- HisI2, Phosphoribosyl-ATP pyrophosphohydrolase (COG0140; EC 3.6.1.31): N8I74_RS18110 (WP_263124604.1, 108 aa)
- HisI1, Phosphoribosyl-AMP cyclohydrolase (COG0139; EC 3.5.4.19): N8I74_RS18115 (WP_263124605.1, 129 aa)
- HisA, Phosphoribosylformimino-5-aminoimidazole carboxamide ribonucleotide (ProFAR) isomerase (COG0106; EC 5.3.1.16): N8I74_RS18130 (WP_263124608.1, 247 aa)
- HisF, Imidazole glycerol-phosphate, synthase subunit (COG0107; EC 4.3.2.10): N8I74_RS18125 (WP_263124607.1, 255 aa)
- HisH, Imidazole glycerol-phosphate synthase, glutamine amidotransferase subunit (COG0118; EC 4.3.2.10): N8I74_RS18135 (WP_263124609.1, 214 aa)
- HisB2, Imidazole glycerol-phosphate dehydratase (COG0131; EC 4.2.1.19): N8I74_RS18140 (WP_263124610.1, 197 aa)
- HisB1/GmhB, Histidinol phosphatase, HAD superfamily (COG0241; EC 3.1.3.15): N8I74_RS04590 (WP_263125757.1, 194 aa), N8I74_RS17920 (WP_263124557.1, 189 aa)
- HisD, Histidinol dehydrogenase (COG0141; EC 1.1.1.23): N8I74_RS18150 (WP_263126775.1, 429 aa)
Not found in this genome: HIS2 (COG1387)
